Pathway: Glycerolipid metabolism - Loa loa (eye worm)
KEGG pathway loa00561
Organism: Loa loa (eye worm) (Eukaryotes > Animals > other Ecdysozoa > Nematodes)
Derived from the reference map by orthology, which does not show that the pathway is active here.
Class: Metabolism > Lipid metabolism

Triacylglycerol biosynthesis (module M00089, complete in this genome):
Step 1: sn-Glycerol 3-phosphate => 1-Acyl-sn-glycerol 3-phosphate. sn-Glycerol 3-phosphate + Acyl-CoA <=> 1-Acyl-sn-glycerol 3-phosphate + CoA (R00851, EC 2.3.1.15). Catalysed by glycerol-3-phosphate O-acyltransferase 3/4: LOAG_03018, LOAG_06144.
Step 2: 1-Acyl-sn-glycerol 3-phosphate => Phosphatidate. Phosphatidate + CoA <=> 1-Acyl-sn-glycerol 3-phosphate + Acyl-CoA (R02241, EC 2.3.1.51). Catalysed by lysophosphatidate acyltransferase: LOAG_08437, LOAG_18681; lysocardiolipin and lysophospholipid acyltransferase: LOAG_04170, LOAG_10647, LOAG_13595; lysophospholipid acyltransferase 1/2: LOAG_16807.
Step 3: Phosphatidate => 1,2-Diacyl-sn-glycerol. Phosphatidate + H2O <=> 1,2-Diacyl-sn-glycerol + Orthophosphate (R02239, EC 3.1.3.4). Catalysed by phospholipid phosphatase: LOAG_09294, LOAG_09343, LOAG_12928, LOAG_18379; phosphatidate phosphatase LPIN: LOAG_08747.
Step 4: 1,2-Diacyl-sn-glycerol => Triacylglycerol. Triacylglycerol + CoA <=> 1,2-Diacyl-sn-glycerol + Acyl-CoA (R02251, EC 2.3.1.20). Catalysed by diacylglycerol O-acyltransferase 1: LOAG_07245.

Acylglycerol degradation (module M00098, complete in this genome):
Step 1: Triacylglycerol => 1,2-Diacyl-sn-glycerol. Triacylglycerol + H2O <=> 1,2-Diacyl-sn-glycerol + Fatty acid (R02250, EC 3.1.1.3). Catalysed by gastric triacylglycerol lipase: LOAG_11805.
Step 2: 1,2-Diacyl-sn-glycerol => 1-Acylglycerol. 1,2-Diacyl-sn-glycerol + H2O <=> 1-Acylglycerol + Fatty acid (R02687, EC 3.1.1.3). Catalysed by gastric triacylglycerol lipase: LOAG_11805.
Step 3: 1-Acylglycerol => Glycerol. 1-Acylglycerol + H2O <=> Glycerol + Fatty acid (R01351, EC 3.1.1.23). Catalysed by abhydrolase domain-containing protein 16A: LOAG_09661.

Further reactions:
  1-Acylglycerol => 1-Acyl-sn-glycerol 3-phosphate. ATP + 1-Acylglycerol <=> ADP + 1-Acyl-sn-glycerol 3-phosphate (R02757, EC 2.7.1.94). Catalysed by acylglycerol kinase: LOAG_08297.
  1,2-Diacyl-sn-glycerol => Phosphatidate. ATP + 1,2-Diacyl-sn-glycerol <=> ADP + Phosphatidate (R02240, EC 2.7.1.107). Catalysed by diacylglycerol kinase (ATP): LOAG_16592, LOAG_17042.
  Glycerone => Glycerone phosphate. ATP + Glycerone <=> ADP + Glycerone phosphate (R01011, EC 2.7.1.29). Catalysed by triose/dihydroxyacetone kinase / FAD-AMP lyase (cyclizing): LOAG_10302.
  D-Glyceraldehyde <=> D-Glycerate. D-Glyceraldehyde + NAD+ + H2O <=> D-Glycerate + NADH + H+ (R01752, EC 1.2.1.3). Catalysed by aldehyde dehydrogenase (NAD+): LOAG_07638; aldehyde dehydrogenase family 9 member A1: LOAG_02927.
  D-Glycerate => 2-Phospho-D-glycerate. D-Glycerate + ATP <=> 2-Phospho-D-glycerate + ADP (R08572, EC 2.7.1.165). Catalysed by glycerate 2-kinase: LOAG_04255.
  Glycerol <=> D-Glyceraldehyde. Glycerol + NADP+ <=> D-Glyceraldehyde + NADPH + H+ (R01041, EC 1.1.1.2). Catalysed by alcohol dehydrogenase (NADP+): LOAG_07631, LOAG_07633.

Compounds on the reference map, across all species:
UDP-glucose; Acyl-CoA; sn-Glycerol 3-phosphate; D-Glucose 1-phosphate; Glycerone phosphate; Glycerol; Fatty acid; Acyl-[acyl-carrier protein]; Glycerone; 3-Phospho-D-glycerate; D-Glycerate; Phosphatidate; Triacylglycerol; D-Glyceraldehyde; 2-Phospho-D-glycerate; 1,2-Diacyl-sn-glycerol; 1-Acyl-sn-glycerol 3-phosphate; 3-Hydroxypropanal; 1-Acylglycerol; Acyl phosphate; Propane-1,3-diol; 1,2-Diacyl-3-beta-D-galactosyl-sn-glycerol; 3-D-Glucosyl-1,2-diacylglycerol; 2-Acyl-3-O-(beta-D-galactosyl)-sn-glycerol; 1,2-Diacyl-3-[3-(alpha-D-N-acetylneuraminyl)-beta-D-galactosyl]-sn-glycerol; 3-beta-D-Galactosyl-sn-glycerol; Digalactosyl-diacylglycerol; Acyl1-monogalactosyl-diacylglycerol; Diglucosyldiacylglycerol; Glycerophosphoglycoglycerolipid; Lipoteichoic acid; 1,2-Diacyl-3-alpha-D-glucosyl-sn-glycerol; alpha-Kojibiosyldiacylglycerol; UDP-6-sulfoquinovose; Sulfoquinovosyldiacylglycerol; Glycerophosphoglycoglycerolipid; Lipoteichoic acid; 1,2-Diacyl-3-O-[beta-D-galactosyl-(1->6)-beta-D-galactosyl]-sn-glycerol

Modules complete in this genome:
  Acylglycerol degradation (M00098)
  Triacylglycerol biosynthesis (M00089)

Related pathways:
  Glycolysis / Gluconeogenesis; Fatty acid degradation; Glycerophospholipid metabolism
